L-arginine biosynthesis in Wenyingzhuangia marina

Class: Amino-acid biosynthesis. Proteins placed by automatic annotation (unreviewed entries).

Sub-pathway: N(2)-acetyl-L-ornithine from L-glutamate
Step 2 of 4: acetylglutamate kinase (EC 2.7.2.8). Genes: argB (SAMN05444281_0266, A0A1M5SE39)
  N-acetyl-L-glutamate + ATP = N-acetyl-L-glutamyl 5-phosphate + ADP [RHEA:14629]
Step 3 of 4: N-acetyl-gamma-glutamyl-phosphate reductase (EC 1.2.1.38). Genes: argC (SAMN05444281_0270, A0A1M5SEJ3)
  N-acetyl-L-glutamate 5-semialdehyde + phosphate + NADP(+) = N-acetyl-L-glutamyl 5-phosphate + NADPH + H(+) [RHEA:21588]

Sub-pathway: carbamoyl phosphate from bicarbonate
Step 1 of 1: carbamoyl-phosphate synthase (glutamine-hydrolyzing) (EC 6.3.5.5). Genes: carA (SAMN05444281_2482, A0A1M5WJG5)
  hydrogencarbonate + L-glutamine + 2 ATP + H2O = carbamoyl phosphate + L-glutamate + 2 ADP + phosphate + 2 H(+) [RHEA:18633]
  L-glutamine + H2O = L-glutamate + NH4(+) [RHEA:15889]

Sub-pathway: L-arginine from L-ornithine and carbamoyl phosphate
Step 3 of 3: argininosuccinate lyase (EC 4.3.2.1). Genes: argH (SAMN05444281_0259, A0A1M5SE07)
  2-(N(omega)-L-arginino)succinate = fumarate + L-arginine [RHEA:24020]

Not placed at a step:
Member: N-succinylornithine carbamoyltransferase (EC 2.1.3.11). Genes: argF' (SAMN05444281_0267, A0A1M5SEJ4)
  N(2)-succinyl-L-ornithine + carbamoyl phosphate = N(2)-succinyl-L-citrulline + phosphate + H(+) [RHEA:25884]
Other members. Genes: SAMN05444281_0271 (A0A1M5SGI3)
